Pathway: Nicotinate and nicotinamide metabolism - Corynebacterium ihumii
KEGG pathway cihu00760
Organism: Corynebacterium ihumii (Prokaryotes > Bacteria > Actinomycetota > Corynebacterium)
Projected from a reference pathway through KEGG orthologs, so not all of it need apply to this organism.
Class: Metabolism > Metabolism of cofactors and vitamins

Reactions:
  Nicotinate D-ribonucleotide <=> Deamino-NAD+. ATP + Nicotinate D-ribonucleotide <=> Diphosphate + Deamino-NAD+ (R03005, EC 2.7.7.18). Catalysed by nicotinate-nucleotide adenylyltransferase: nadD (CIHUM_08500).
  Deamino-NAD+ => NAD+. ATP + Deamino-NAD+ + Ammonia <=> AMP + Diphosphate + NAD+ (R00189, EC 6.3.1.5). Catalysed by NAD+ synthase: nadE (CIHUM_08935).
  Succinate semialdehyde => Succinate. Succinate semialdehyde + NAD+ + H2O <=> Succinate + NADH + H+ (R00713, EC 1.2.1.16). Catalysed by succinate-semialdehyde dehydrogenase / glutarate-semialdehyde dehydrogenase: gabD1 (CIHUM_06815), gabD2 (CIHUM_07845).
  Succinate semialdehyde => Succinate. Succinate semialdehyde + NADP+ + H2O <=> Succinate + NADPH + H+ (R00714, EC 1.2.1.16, 1.2.1.79). Catalysed by succinate-semialdehyde dehydrogenase / glutarate-semialdehyde dehydrogenase: gabD1, gabD2.
  Nicotinate D-ribonucleotide <=> Nicotinate. Nicotinate D-ribonucleotide + Diphosphate + ADP + Orthophosphate <=> Nicotinate + 5-Phospho-alpha-D-ribose 1-diphosphate + ATP + H2O + H+ (R01724, EC 6.3.4.21). Catalysed by nicotinate phosphoribosyltransferase: pncB1 (CIHUM_08885).
  Nicotinate D-ribonucleotide => Nicotinate D-ribonucleoside. Nicotinate D-ribonucleotide + H2O <=> Nicotinate D-ribonucleoside + Orthophosphate (R03346, EC 3.1.3.5). Catalysed by 5'-nucleotidase: yhcR1 (CIHUM_04190), yhcR2 (CIHUM_06305); 5'-nucleotidase: nagD (CIHUM_07840).
  Deamino-NAD+ => Nicotinate D-ribonucleotide. Deamino-NAD+ + H2O <=> AMP + Nicotinate D-ribonucleotide (R03004, EC 3.6.1.22). Catalysed by NAD+ diphosphatase: nudC (CIHUM_02875).
  Nicotinamide => Nicotinate. Nicotinamide + H2O <=> Nicotinate + Ammonia (R01268, EC 3.5.1.19). Catalysed by nicotinamidase/pyrazinamidase: CIHUM_08810.
  NAD+ => Nicotinamide D-ribonucleotide. NAD+ + H2O <=> AMP + Nicotinamide D-ribonucleotide (R00103, EC 3.6.1.22). Catalysed by NAD+ diphosphatase: nudC.
  Nicotinamide D-ribonucleotide <=> NAD+. ATP + Nicotinamide D-ribonucleotide <=> Diphosphate + NAD+ (R00137, EC 2.7.7.18). Catalysed by nicotinate-nucleotide adenylyltransferase: nadD.
  NAD+ => NADP+. ATP + NAD+ <=> ADP + NADP+ (R00104, EC 2.7.1.23). Catalysed by NAD+ kinase: ppnK (CIHUM_05410).
  NAD+ => Nicotinamide. NAD+ + Histone N6-acetyl-L-lysine + H2O <=> Nicotinamide + Histone-L-lysine + O-Acetyl-ADP-ribose + H+ (R10633, EC 2.3.1.286). Catalysed by NAD-dependent protein deacetylase/lipoamidase: cobB2 (CIHUM_06915).
  NAD+ => Nicotinamide. NAD+ + Protein N6-acetyl-L-lysine + H2O <=> Nicotinamide + Protein lysine + O-Acetyl-ADP-ribose + H+ (R10634, EC 2.3.1.286). Catalysed by NAD-dependent protein deacetylase/lipoamidase: cobB2.
  Nicotinamide D-ribonucleotide => Nicotinate D-ribonucleotide. Nicotinamide D-ribonucleotide + H2O <=> Nicotinate D-ribonucleotide + Ammonia (R02322, EC 3.5.1.42). Catalysed by nicotinamide-nucleotide amidase: cinA (CIHUM_06740).
  Nicotinamide D-ribonucleotide => Nicotinamide-beta-riboside. Nicotinamide D-ribonucleotide + H2O <=> Nicotinamide-beta-riboside + Orthophosphate (R02323, EC 3.1.3.5). Catalysed by 5'-nucleotidase: yhcR1, yhcR2; 5'-nucleotidase: nagD.
